EMBL GEMs Halobacillus karajensis DSM 14948: Glycerolipid metabolism
Organism: Halobacillus karajensis DSM 14948
3 reactions and 6 genes.
The model file names no subsystems; reactions are grouped by the subsystem or pathway that their identifiers have in BiGG, VMH, KEGG or MetaCyc, so a group may be only a fragment of its pathway.

reaction | equation | compartment | EC | gene rule | PMID
ALCD19y: Alcohol dehydrogenase  glycerol  NADP | D-Glyceraldehyde + H+ + NADPH => Glycerol + NADP+ | cytosol | 1.1.1.72 | WP_074733766.1 or WP_074735805.1 | -
DHAK: Dihydroxyacetone kinase | ATP + Dihydroxyacetone => ADP + Dihydroxyacetone phosphate + H+ | cytosol | 2.7.1.29 | WP_074733715.1 | -
GLYALDDr: D-Glyceraldehyde dehydrogenase | D-Glyceraldehyde + H2O + NAD+ => (R)-Glycerate + 2 H+ + NADH | cytosol | 1.2.1.3 | WP_035506937.1 or WP_035507619.1 or WP_035511254.1 | -